A KEGG organism pathway
Organism: Frankliniella occidentalis (western flower thrips) (Eukaryotes > Animals > Insects > other Insecta)
The steps and any description are KEGG's general ones. This genome's genes are matched to them by orthology.

Reaction sequence 1 (genes listed for only part of it)
1. D-Galactose <=> alpha-D-Galactose (R10619, EC 5.1.3.3). Catalysed by aldose 1-epimerase: 113208658.
2. alpha-D-Galactose => alpha-D-Galactose 1-phosphate. ATP + alpha-D-Galactose <=> ADP + alpha-D-Galactose 1-phosphate (R01092, EC 2.7.1.6). Catalysed by galactokinase: 113212348.
3. alpha-D-Galactose 1-phosphate + UDP-glucose <=> UDP-alpha-D-galactose + D-Glucose 1-phosphate. UDP-glucose + alpha-D-Galactose 1-phosphate <=> D-Glucose 1-phosphate + UDP-alpha-D-galactose (R00955, EC 2.7.7.12). Catalysed by UDPglucose--hexose-1-phosphate uridylyltransferase: Galt (113204797).
4. UDP-alpha-D-galactose <=> UDP-glucose. Reaction R00291. No gene is listed for this step.

Further reactions
- D-Tagatose 6-phosphate <=> D-Tagatose 1,6-bisphosphate. D-Tagatose 6-phosphate + ATP <=> D-Tagatose 1,6-bisphosphate + ADP (R03236, EC 2.7.1.11). Catalysed by 6-phosphofructokinase 1: Pfk (113217647).
- D-Tagatose 6-phosphate <=> D-Tagatose 1,6-bisphosphate. CTP + D-Tagatose 6-phosphate <=> CDP + D-Tagatose 1,6-bisphosphate (R03237, EC 2.7.1.11). Catalysed by 6-phosphofructokinase 1: Pfk.
- D-Tagatose 6-phosphate <=> D-Tagatose 1,6-bisphosphate. UTP + D-Tagatose 6-phosphate <=> UDP + D-Tagatose 1,6-bisphosphate (R03238, EC 2.7.1.11). Catalysed by 6-phosphofructokinase 1: Pfk.
- D-Tagatose 6-phosphate <=> D-Tagatose 1,6-bisphosphate. ITP + D-Tagatose 6-phosphate <=> IDP + D-Tagatose 1,6-bisphosphate (R03239, EC 2.7.1.11). Catalysed by 6-phosphofructokinase 1: Pfk.
- Lactose => alpha-D-Glucose + D-Galactose. Lactose + H2O <=> alpha-D-Glucose + D-Galactose (R01678, EC 3.2.1.23). Catalysed by beta-galactosidase: 113205150.
- alpha-D-Glucose <=> alpha-D-Glucose 6-phosphate. ATP + alpha-D-Glucose <=> ADP + alpha-D-Glucose 6-phosphate (R01786, EC 2.7.1.1). Catalysed by hexokinase: 113205114.
- alpha-D-Glucose 6-phosphate <=> alpha-D-Glucose. alpha-D-Glucose 6-phosphate + H2O <=> alpha-D-Glucose + Orthophosphate (R01788, EC 3.1.3.9). Catalysed by glucose-6-phosphatase: G6P (113211144).
- Sucrose => D-Glucose + D-Fructose. Sucrose + H2O <=> D-Fructose + D-Glucose (R00801, EC 3.2.1.20). Catalysed by alpha-glucosidase: 113207834; lysosomal alpha-glucosidase: 113216433.
- D-Glucose 1-phosphate <=> alpha-D-Glucose 6-phosphate (R00959, EC 5.4.2.2). Catalysed by phosphoglucomutase: Pgm1 (113216737); phosphoglucomutase / phosphopentomutase: Pgm2a (113202846).

The pathway described above: Galactose metabolism - Frankliniella occidentalis (western flower thrips)
KEGG pathway foc00052
Class: Metabolism > Carbohydrate metabolism

Modules complete in this genome
- Galactose degradation, Leloir pathway, galactose => alpha-D-glucose-1P (M00632)
- UDP-Gal biosynthesis, Gal => UDP-Gal (M00554)
